One subsystem of AGORA2 Enterococcus faecium ERR2221317, a genome-scale metabolic model of Enterococcus faecium ERR2221317, version 2.01: 5 reactions and 5 genes.

1. Hydroxymethylglutaryl CoA synthase, EC 2.3.3.10
   Coenzyme A + proton + Hydroxymethylglutaryl-CoA <-> Acetoacetyl-CoA + Acetyl-CoA + Water  (cytosol)
   Genes: ERR2221317.contigs.RAST.CDS.2786

2. Mevalonate Kinase (ATP) Cytosol
   ATP + (R)-mevalonate -> (R)-5-phosphonatomevalonate(3-) + ADP + proton  (cytosol)
   Genes: ERR2221317.contigs.RAST.CDS.2411

3. Phosphomevalonate Kinase, Cytosol
   (R)-5-phosphonatomevalonate(3-) + ATP -> (R)-5-Diphosphomevalonate + ADP  (cytosol)
   Genes: ERR2221317.contigs.RAST.CDS.2413

4. Diphosphomevalonate Decarboxylase, Cytosol
   (R)-5-Diphosphomevalonate + ATP -> ADP + Carbon dioxide + Isopentenyl diphosphate + hydrogenphosphate  (cytosol)
   Genes: ERR2221317.contigs.RAST.CDS.2412

5. Isopentenyl-Diphosphate D-Isomerase, EC 5.3.3.2
   Isopentenyl diphosphate <-> Dimethylallyl diphosphate  (cytosol)
   Genes: ERR2221317.contigs.RAST.CDS.2414

Subsystem: Squalene and cholesterol synthesis